One subsystem of EMBL GEMs Geodermatophilus ruber DSM 45317, a genome-scale metabolic model of Geodermatophilus ruber DSM 45317: 7 reactions and 9 genes.
The model file names no subsystems; reactions are grouped by the subsystem or pathway that their identifiers have in BiGG, VMH, KEGG or MetaCyc, so a group may be only a fragment of its pathway.

1. Alanine racemase, EC 5.1.1.1
   L-Alanine <=> D-Alanine  (cytosol)
   Genes: WP_091319532.1

2. D-Amino acid dehydrogenase, EC 1.4.99.1
   D-Alanine + Flavin adenine dinucleotide oxidized + H2O => Flavin adenine dinucleotide reduced + Ammonium + Pyruvate  (cytosol)
   Genes: WP_091321203.1

3. L-asparaginase, EC 3.5.1.38
   L-Asparagine + H2O => L-Aspartate + Ammonium  (periplasm)
   Genes: WP_091327690.1

4. L-asparaginase, EC 3.5.1.38
   L-Asparagine + H2O => L-Aspartate + Ammonium  (cytosol)
   Genes: WP_091327690.1

5. Asparagine synthase (glutamine-hydrolysing), EC 6.3.5.4
   L-Aspartate + ATP + L-Glutamine + H2O => AMP + L-Asparagine + L-Glutamate + H+ + Diphosphate  (cytosol)
   Genes: WP_091321679.1 or WP_091327871.1 or WP_091328136.1

6. Aspartate transaminase, EC 2.6.1.1
   2-Oxoglutarate + L-Aspartate <=> L-Glutamate + Oxaloacetate  (cytosol)
   Genes: WP_091319737.1 or WP_091323206.1

7. L-aspartate oxidase, EC 1.4.3.2
   L-Aspartate + H2O + O2 => Hydrogen peroxide + Ammonium + Oxaloacetate  (cytosol)
   Genes: WP_091323123.1

Subsystem: Alanine and Aspartate Metabolism